Organism: Mus musculus (translated from human by orthology)
Evidence: text mining, prediction, high-throughput screens or automatic expansion of pathway diagrams; not curated as such by hand

Text-mined or predicted regulation:
1. Transcription factors without a cited paper, each regulates transcription of [this gene product]: Cebpa, Ctcf, Esr1, Foxa1, Foxp1, Hnf4a, Prdm14, Sox2 [PAZAR, DoRothEA confidence D]; Ets1, Stat1 [ARACNe-GTEx, PAZAR, DoRothEA confidence D]; Irf1, Irf2 [ARACNe-GTEx, HOCOMOCO, JASPAR, ReMap, DoRothEA confidence B]; Prdm1 [ENCODE-proximal, HOCOMOCO, JASPAR, ReMap, DoRothEA confidence C]

Target: Apol7c
Identifier: A0A2R8VHW5